D-tagatose 6-phosphate degradation in Anaerocolumna sedimenticola

Class: Carbohydrate metabolism. Proteins placed by automatic annotation (unreviewed entries).

Sub-pathway: D-glyceraldehyde 3-phosphate and glycerone phosphate from D-tagatose 6-phosphate
Step 1 of 2: tagatose-6-phosphate kinase (EC 2.7.1.144). Genes: pfkB (Ana3638_00545, A0A6P1TE08), rbsK (Ana3638_10430, A0A6P1TL29), pfkB (Ana3638_08810, A0A6P1TLR7)
  D-tagatofuranose 6-phosphate + ATP = D-tagatofuranose 1,6-bisphosphate + ADP + H(+) [RHEA:12420]
